Organism: Thalassarche chlororhynchos. Proteins placed by automatic annotation (unreviewed entries).

Sub-pathway: UDP-alpha-D-glucuronate from UDP-alpha-D-glucose
Step 1 of 1: UDP-glucose 6-dehydrogenase (EC 1.1.1.22). Genes: Ugdh (THACHL_R04189, A0A7L3JH36)
  UDP-alpha-D-glucose + 2 NAD(+) + H2O = UDP-alpha-D-glucuronate + 2 NADH + 3 H(+) [RHEA:23596]

Pathway: UDP-alpha-D-glucuronate biosynthesis (nucleotide-sugar biosynthesis) in Thalassarche chlororhynchos.
